Limonene and pinene degradation in unclassified Lachnospiraceae (metagenomic species pangenome msp_0077)
Subsystem of Gut microbiome atlas model msp_0077, a genome-scale metabolic model of unclassified Lachnospiraceae (metagenomic species pangenome msp_0077). It holds 3 reactions.
The model file names no subsystems; reactions are grouped by the subsystem or pathway that their identifiers have in BiGG, VMH, KEGG or MetaCyc, so a group may be only a fragment of its pathway.

reaction | equation | compartment | EC | gene rule | PMID
rxn04234: Aldehyde:NAD+ oxidoreductase | H2O + NAD + Perillaldehyde => NADH + 2 H+ + Perillic acid | cytosol | 1.2.1.3 | - | -
rxn04274: cis-2-Methyl-5-isopropylhexa-2,5-dienoyl-CoA hydro-lyase | H2O + cis-2-Methyl-5-isopropylhexa-2,5-dienoyl-CoA <=> 3-Hydroxy-2,6-dimethyl-5-methylene-heptanoyl-CoA | cytosol | 4.2.1.17 | - | -
rxn04275: trans-2-Methyl-5-isopropylhexa-2,5-dienoyl-CoA hydro-lyase | H2O + trans-2-Methyl-5-isopropylhexa-2,5-dienoyl-CoA <=> 3-Hydroxy-2,6-dimethyl-5-methylene-heptanoyl-CoA | cytosol | 4.2.1.17 | - | -